Flower development

Organism: Vigna angularis
Source: Plant Reactome R-VAN-9609102; GO: flower development (GO:0009908)

Inferred computationally, by protein orthology, from the curated rice pathway; names of forms and residue numbers follow that pathway's proteins.

Parent pathway: Reproductive structure development

Steps (the source gives no order):

Step 1: Translocation of FDML1:FDML2 heterodimer
Inputs: FDML1:FDML2 heterodimer
Outputs: FDML1:FDML2 heterodimer
Location: cytosol
Where:
  FDML1:FDML2 heterodimer = complex of Homologues of FDML1, Ghost homologue of FDML2
  Homologues of FDML1 = any of LR48_Vigan05g190000, LOC108337595

Step 2: Translocation of Hd3a:14-3-3 protein heterotetramer
Inputs: Hd3a:GF14C heterotetramer
Outputs: Hd3a:GF14C heterotetramer
Location: cytosol
Where:
  Hd3a:GF14C heterotetramer = complex of 2 LOC108321711, 2 Ghost homologue of Hd3a

Participating genes (3): LOC108321711, LOC108337595, LR48_Vigan05g190000